MapMan bin: Phytohormone action > brassinosteroid > perception and signal transduction > receptor complex > receptor kinase inhibitor (BKI)
Species: Digitaria exilis
Database: MapMan bin assignment (PLAZA 5.0)
Identifier: 11.3.2.1.3
Parent bin: Phytohormone action > brassinosteroid > perception and signal transduction > receptor complex

Genes assigned to this bin (1):
- Dexi6B01G0014630
